Organism: Solanum lycopersicum
Source: MapMan bin assignment (PLAZA 5.0)

Nucleobase cation transporter (1):
Solyc09g008550.4

MapMan bin: Solute transport > carrier-mediated transport > APC superfamily > NCS-1 family
Identifier: 24.2.3.2
Parent bin: Solute transport > carrier-mediated transport > APC superfamily
Child terms with annotated genes: Solute transport > carrier-mediated transport > APC superfamily > NCS-1 family > nucleobase cation transporter (PLUTO) (1)
